Quorum sensing - Runella rosea
KEGG pathway run02024
Organism: Runella rosea (Prokaryotes > Bacteria > Bacteroidota > Runella)
Genes are placed on KEGG's reference pathway by orthology. The organism may not use every step.
Class: Cellular Processes > Cellular community - prokaryotes

Quorum sensing (QS) is a regulatory system that allows bacteria to share information about cell density and adjust gene expression accordingly. All QS bacteria produce and release chemical signal molecules called autoinducers (AIs) that increase in concentration as a function of cell density. The most commonly studied AIs belong to one of the following three categories: acylated homoserine lactones, also referred to as AI-1, used by Gram-negative bacteria; peptide signals, used by Gram-positive bacteria; and AI-2, used by both Gram-negative and Gram-positive bacteria. QS can be divided into at least 4 steps: production of AIs by the bacterial cell; release of AIs, either actively or passively, into the surrounding environment; recognition of AIs by specific receptors; and leading to changes in gene regulation once they exceed a threshold concentration. The processes controlled by QS include virulence, competence, conjugation, antibiotic production, motility, sporulation, and biofilm formation.

Genes
  DR864_19095: anthranilate synthase component I family protein [K01657; EC 4.1.3.27]
  DR864_13140: aminodeoxychorismate/anthranilate synthase component II [K01658; EC 4.1.3.27]
  DR864_10525: hypothetical protein [K20263; EC 2.7.13.3]
  DR864_22340: hypothetical protein [K20276]
  DR864_18495: AMP-dependent synthetase [K01897; EC 6.2.1.3]
  DR864_24625: long-chain-fatty-acid--CoA ligase [K01897; EC 6.2.1.3]
  DR864_26225: long-chain fatty acid--CoA ligase [K01897; EC 6.2.1.3]
  DR864_10975: Crp/Fnr family transcriptional regulator [K10914]
  DR864_07575: beta-mannosidase [K01218; EC 3.2.1.78]
  ribD (DR864_09845): bifunctional diaminohydroxyphosphoribosylaminopyrimidine deaminase/5-amino-6-(5-phosphoribosylamino)uracil reductase RibD [K11752; EC 3.5.4.26, 1.1.1.193]
  DR864_14380: EamA-like transporter family protein [K09936]
  DR864_22885: EamA-like transporter family protein [K09936]
  DR864_11715: TolC family protein [K18139]
  DR864_17875: TolC family protein [K18139]
  DR864_07285: membrane protein insertase YidC [K03217]
  DR864_24360: hypothetical protein [K14645; EC 3.4.21.-]
  DR864_19215: protein translocase subunit SecDF [K12257]
  DR864_02965: preprotein translocase subunit SecG [K03075]
  DR864_17235: preprotein translocase subunit SecY [K03076]
  yajC (DR864_09755): preprotein translocase subunit YajC [K03210]
  DR864_08680: preprotein translocase subunit SecA [K03070; EC 7.4.2.8]
  DR864_16555: signal recognition particle-docking protein FtsY [K03110]
  DR864_26195: signal recognition particle protein [K03106; EC 3.6.5.4]
  DR864_26315: phospholipase C, phosphocholine-specific [K01114; EC 3.1.4.3]
